MapMan bin: Cell wall organisation > cutin and suberin > alkyl-hydrocinnamate biosynthesis
Species: Olea europaea
Database: MapMan bin assignment (PLAZA 5.0)
Identifier: 21.9.2
Parent bin: Cell wall organisation > cutin and suberin
Child terms with annotated genes: Cell wall organisation > cutin and suberin > alkyl-hydrocinnamate biosynthesis > feruroyl-coenzyme A transferase (3)

Cell wall organisation > cutin and suberin > alkyl-hydrocinnamate biosynthesis > feruroyl-coenzyme A transferase (3):
- Oeu023499.1
- Oeu025415.1
- Oeu025416.1
